Path2Models BMID000000140487: Reactions with no subsystem
Organism: Chlamydomonas reinhardtii
22 reactions and 39 genes.

reaction | equation | compartment | EC | gene rule | PMID
O3-acetyl-L-serine:thiosulfate 2-amino-2-carboxyethyltransferase (reducing, L-cysteine-forming) | H(+) + thioredoxin + trioxidosulfanidosulfate(1-) + O-acetyl-L-serine zwitterion <=> thioredoxin disulfide + acetate + L-cysteine zwitterion + HSO(3)(-) | intracellular | 2.5.1.47, 2.5.1.49, 4.2.99.8 | CHLRE_08g367600v5 [CHLREDRAFT_175651] or CHLRE_16g685550v5 [CHLREDRAFT_189320] or CHLRE_16g664250v5 [CHLREDRAFT_196485] or CHLRE_03g172850v5 [CHLREDRAFT_196886] | -
citrate oxaloacetate-lyase (forming acetate from the pro-S carboxymethyl group of citrate) | citrate <=> acetate + oxaloacetate | intracellular | 4.1.3.6 | CHLRE_02g088600v5 [CHLREDRAFT_186611] or CHLRE_12g514750v5 [CHLREDRAFT_194915] or CHLRE_05g241850v5 [CHLREDRAFT_196544] or CHLRE_03g149100v5 [CHLREDRAFT_24263] | -
R02508 | H(+) + succinate(2-) + cystathionine <=> L-cysteine zwitterion + O-succinyl-L-homoserinate(1-) | intracellular | 2.5.1.48 | CHLRE_03g144627v5 [CHLREDRAFT_24268] | -
Cystathionine L-homocysteine-lyase (deaminating) | H2O + cystathionine <=> homocysteine zwitterion + NH4(+) + pyruvate | intracellular | 4.4.1.8 | CHLRE_16g669550v5 [CHLREDRAFT_196483] | -
2-Acetolactate pyruvate-lyase (carboxylating) | pyruvate + 2-Hydroxyethyl-ThPP <=> H(+) + 2-acetyllactate + Thiamine diphosphate | intracellular | 2.2.1.6 | CHLRE_09g386758v5 [CHLREDRAFT_138180] or CHLRE_01g055453v5 [CHLREDRAFT_5137] | -
pyruvate:NAD+ 2-oxidoreductase (CoA-acetylating) | CoA + pyruvate + NAD(+) <=> NADH(2-) + CO(2) + acetyl-CoA(4-) | intracellular | 1.2.1.-, 1.2.1.51, 1.2.4.1, 1.8.1.4, 2.3.1.12 | CHLRE_16g677026v5 [CHLREDRAFT_139515] or CHLRE_09g386735v5 [CHLREDRAFT_149709] or CHLRE_06g252550v5 [CHLREDRAFT_187285] or CHLRE_03g194200v5 [CHLREDRAFT_190446] or CHLRE_07g337650v5 [CHLREDRAFT_193810] or CHLRE_03g158900v5 [CHLREDRAFT_196500] or CHLRE_01g016514v5 [CHLREDRAFT_205763] or CHLRE_18g749847v5 [CHLREDRAFT_57890] | -
Acetyl-CoA:carbon-dioxide ligase (ADP-forming) | acetyl-CoA(4-) + Carboxybiotin-carboxyl-carrier protein <=> malonyl-CoA(5-) + Holo-[carboxylase] | intracellular | 6.4.1.2 | CHLRE_08g373050v5 [CHLREDRAFT_122441] or CHLRE_08g359350v5 [CHLREDRAFT_122970] or CHLRE_12g484000v5 [CHLREDRAFT_133238] or CHLRE_12g519100v5 [CHLREDRAFT_184945] or CHLRE_17g715250v5 [CHLREDRAFT_185478] | -
biotin-carboxyl-carrier-protein:carbon-dioxide ligase (ADP-forming) | ATP + bicarbonate + Holo-[carboxylase] <=> Carboxybiotin-carboxyl-carrier protein + ADP + phosphate | intracellular | 6.3.4.14 | CHLRE_08g373050v5 [CHLREDRAFT_122441] or CHLRE_08g359350v5 [CHLREDRAFT_122970] or CHLRE_12g484000v5 [CHLREDRAFT_133238] or CHLRE_12g519100v5 [CHLREDRAFT_184945] or CHLRE_17g715250v5 [CHLREDRAFT_185478] | -
3-methyl-2-oxobutanoate:[dihydrolipoyllysine-residue (2-methylpropanoyl)transferase] lipoyllysine 2-oxidoreductase (decarboxylating, acceptor-2-methylpropanoylating) | H(+) + 3-methyl-2-oxobutanoate + Enzyme N6-(lipoyl)lysine <=> CO(2) + [Dihydrolipoyllysine-residue (2-methylpropanoyl)transferase] S-(2-methylpropanoyl)dihydrolipoyllysine | intracellular | 1.2.4.4 | CHLRE_12g539900v5 [CHLREDRAFT_102917] | -
(S)-3-Methyl-2-oxopentanoate:[dihydrolipoyllysine-residue (2-methylpropanoyl)transferase] lipoyllysine 2-oxidoreductase (decarboxylating, acceptor-2-methylpropanoylating) | H(+) + (S)-3-methyl-2-oxovalerate + Enzyme N6-(lipoyl)lysine <=> CO(2) + [Dihydrolipoyllysine-residue (2-methylpropanoyl)transferase] S-(2-methylbutanoyl)dihydrolipoyllysine | intracellular | 1.2.4.4 | CHLRE_12g539900v5 [CHLREDRAFT_102917] | -
4-methyl-2-oxopentanoate:[dihydrolipoyllysine-residue (2-methylpropanoyl)transferase] lipoyllysine 2-oxidoreductase (decarboxylating, acceptor-2-methylpropanoylating) | H(+) + 4-methyl-2-oxopentanoate + Enzyme N6-(lipoyl)lysine <=> CO(2) + [Dihydrolipoyllysine-residue (2-methylpropanoyl)transferase] S-(3-methylbutanoyl)dihydrolipoyllysine | intracellular | 1.2.4.4 | CHLRE_12g539900v5 [CHLREDRAFT_102917] | -
2-Oxoglutarate dehydrogenase complex | CoA + 2-oxoglutarate + NAD(+) <=> NADH(2-) + CO(2) + succinyl-CoA(5-) | intracellular | 1.2.1.52, 1.2.4.2, 1.8.1.4, 2.3.1.61 | CHLRE_07g343700v5 [CHLREDRAFT_145987] or CHLRE_01g016514v5 [CHLREDRAFT_205763] or CHLRE_18g749847v5 [CHLREDRAFT_57890] or CHLRE_12g537200v5 [CHLREDRAFT_79471] | -
2-oxoglutarate:[dihydrolipoyllysine-residue succinyltransferase]-lipoyllysine 2-oxidoreductase (decarboxylating, acceptor-succinylating) | 2 H(+) + 2-oxoglutarate + Enzyme N6-(lipoyl)lysine <=> CO(2) + [Dihydrolipoyllysine-residue succinyltransferase] S-succinyldihydrolipoyllysine | intracellular | 1.2.4.2 | CHLRE_07g343700v5 [CHLREDRAFT_145987] or CHLRE_01g016514v5 [CHLREDRAFT_205763] or CHLRE_18g749847v5 [CHLREDRAFT_57890] or CHLRE_12g537200v5 [CHLREDRAFT_79471] | -
RXN-13158.c | NAD(+) + (2R,3S)-3-isopropylmalate(2-) <=> NADH(2-) + CO(2) + 4-methyl-2-oxopentanoate | intracellular | 1.1.1.85 | CHLRE_07g325400v5 [CHLREDRAFT_195906] | -
2-Propyn-1-al:NAD+ oxidoreductase | H2O + prop-2-ynal + NAD(+) <=> 2 H(+) + NADH(2-) + propynoate | intracellular | 1.2.1.3 | CHLRE_12g500150v5 [CHLREDRAFT_135609] | -
L-Histidinol:NAD+ oxidoreductase | 3 H(+) + 2 NADH(2-) + L-histidine zwitterion <=> L-histidinol(1+) + H2O + 2 NAD(+) | intracellular | 1.1.1.23 | CHLRE_02g077350v5 [CHLREDRAFT_126232] | -
citrate hydroxymutase | isocitrate(3-) <=> citrate | intracellular | 4.2.1.3 | CHLRE_01g042750v5 [CHLREDRAFT_129025] | -
squalene synthase | H(+) + 2 Farnesyl diphosphate + NADPH <=> 2 diphosphate(3-) + squalene + NADP(+) | intracellular | 2.5.1.21 | CHLRE_03g175250v5 [CHLREDRAFT_99438] | -
methanol:hydrogen-peroxide oxidoreductase | 2 H2O + formaldehyde <=> methanol + hydrogen peroxide | intracellular | 1.11.1.21, 1.11.1.6, 1.11.1.7 | CHLRE_09g417150v5 [CHLREDRAFT_150104] | -
succinate:acceptor oxidoreductase | AH2 + fumarate(2-) <=> succinate(2-) + an oxidized electron acceptor | intracellular | 1.3.99.1 | CHLRE_06g264200v5 [CHLREDRAFT_142231] or CHLRE_01g020350v5 [CHLREDRAFT_195641] or CHLRE_14g619133v5 [CHLREDRAFT_195972] | -
3-isopropylmalate dehydratase | (2S)-2-isopropylmalate(2-) <=> (2R,3S)-3-isopropylmalate(2-) | intracellular | 4.2.1.33 | CHLRE_01g004500v5 [CHLREDRAFT_132888] or CHLRE_06g252650v5 [CHLREDRAFT_126865] | -
BIOMASS_REACTION | glycine + L-tyrosine zwitterion + L-aspartate(1-) + L-lysinium(1+) + L-threonine zwitterion + L-isoleucine zwitterion + L-leucine zwitterion + L-valine zwitterion + L-argininium(1+) + L-asparagine zwitterion + glutamate(1-) + L-glutamine zwitterion + L-proline + L-histidine zwitterion + L-alanine zwitterion + L-serine + L-cysteine zwitterion + L-methionine zwitterion + L-phenylalanine + L-tryptophan zwitterion + AMP + GMP(3-) + CMP + UMP(2-) + dAMP + dGMP(2-) + dCMP(2-) + dTMP + glycogen + ATP => ADP + phosphate + biomass | biomass | - | - | -

Genes: CHLRE_08g373050v5, CHLRE_08g359350v5, CHLRE_12g484000v5, CHLRE_12g519100v5, CHLRE_17g715250v5, CHLRE_08g367600v5, CHLRE_16g685550v5, CHLRE_16g664250v5, CHLRE_03g172850v5, CHLRE_12g500150v5, CHLRE_09g386758v5, CHLRE_01g055453v5, CHLRE_03g144627v5, CHLRE_16g669550v5, CHLRE_12g539900v5, CHLRE_01g042750v5, CHLRE_03g175250v5, CHLRE_09g417150v5, CHLRE_16g677026v5, CHLRE_09g386735v5, CHLRE_06g252550v5, CHLRE_03g194200v5, CHLRE_07g337650v5, CHLRE_03g158900v5, CHLRE_01g016514v5, CHLRE_18g749847v5, CHLRE_07g343700v5, CHLRE_12g537200v5, CHLRE_06g264200v5, CHLRE_01g020350v5, CHLRE_14g619133v5, CHLRE_02g088600v5, CHLRE_12g514750v5, CHLRE_05g241850v5, CHLRE_03g149100v5, CHLRE_07g325400v5, CHLRE_01g004500v5, CHLRE_06g252650v5, CHLRE_02g077350v5